Organism: Rattus norvegicus

Receptors in cell-cell communication lists:
1. Fcgr2b: listed by ConnectomeDB2025; inferred from the human pair; PMID 38902261

Ligand: Fgl2